4 hydroxyphenylacetate catabolism in Novosphingobium acidiphilum DSM 19966
Subsystem of EMBL GEMs Novosphingobium acidiphilum DSM 19966, a genome-scale metabolic model of Novosphingobium acidiphilum DSM 19966. It holds 5 reactions and 3 genes.
The model file names no subsystems; reactions are grouped by the subsystem or pathway that their identifiers have in BiGG, VMH, KEGG or MetaCyc, so a group may be only a fragment of its pathway.

1. 3 4 dihydroxyphenylacetate 2 3 dioxygenase (DHPDO), EC 1.13.11.15
   O2 + 3-4-Dihydroxyphenylacetate => H+ + 2-Hydroxy-5-carboxymethylmuconate-Semialdehyde  (cytosol)
   Genes: WP_028640544.1

2. 4 carboxy 2 hydroxymuconate 6 semialdehyde dehydrogenase (CMCMSAD), EC 1.2.1.60
   H2O + NAD+ + 2-Hydroxy-5-carboxymethylmuconate-Semialdehyde => 2 H+ + NADH + 5-Carboxymethyl-2-hydroxymuconate  (cytosol)
   Genes: WP_028640547.1

3. 5 carboxy 2 oxohept 3 enedioate decarboxylation (OPTCCL)
   H+ + 5-Carboxy-2-oxohept-3-enedioate => CO2 + 2-Hydroxyhepta-2-4-dienedioate  (cytosol)
   Genes: WP_028640531.1

4. 2hh24dd hydratase (2HH24DDH)
   H2O + 2-Hydroxyhepta-2-4-dienedioate => 4-Hydroxy-2-ketopimelate  (cytosol)

5. 4h2kpi Lyase (4H2KPILY), EC 4.1.2.52
   4-Hydroxy-2-ketopimelate => Pyruvate + Succinic semialdehyde  (cytosol)